Polyketide sugar unit biosynthesis - Arthrobacter polaris
KEGG pathway apoa00523
Organism: Arthrobacter polaris (Prokaryotes > Bacteria > Actinomycetota > Arthrobacter)
Genes are placed on KEGG's reference pathway by orthology. The organism may not use every step.
Class: Metabolism > Metabolism of terpenoids and polyketides

dTDP-L-Rha biosynthesis, Glc-1P => dTDP-L-Rha (module M00793, complete in this genome)
1) D-Glucose 1-phosphate => dTDP-glucose. dTTP + D-Glucose 1-phosphate <=> Diphosphate + dTDP-glucose (R02328, EC 2.7.7.24). Catalysed by glucose-1-phosphate thymidylyltransferase: rfbA (J0916_10140).
2) dTDP-glucose => dTDP-4-oxo-6-deoxy-D-glucose. dTDP-glucose <=> dTDP-4-oxo-6-deoxy-D-glucose + H2O (R06513, EC 4.2.1.46). Catalysed by dTDP-glucose 4,6-dehydratase: rfbB (J0916_10100).
3) dTDP-4-oxo-6-deoxy-D-glucose <=> dTDP-4-dehydro-beta-L-rhamnose (R06514, EC 5.1.3.13). Catalysed by dTDP-4-dehydrorhamnose 3,5-epimerase/reductase: J0916_10095.
4) dTDP-4-dehydro-beta-L-rhamnose => dTDP-L-rhamnose. dTDP-L-rhamnose + NADP+ <=> dTDP-4-dehydro-beta-L-rhamnose + NADPH + H+ (R02777, EC 1.1.1.133). Catalysed by dTDP-4-dehydrorhamnose 3,5-epimerase/reductase: J0916_10095.

Further reactions
dTDP-6-deoxy-beta-L-talose <=> dTDP-L-rhamnose (R10279, EC 5.1.3.25). Catalysed by dTDP-L-rhamnose 4-epimerase: J0916_10125, J0916_06140.

Compounds on the reference map, across all species
D-Glucose 1-phosphate; dTDP-4-dehydro-beta-L-rhamnose; dTDP-glucose; dTDP-6-deoxy-beta-L-talose; dTDP-L-rhamnose; dTDP-4-amino-4,6-dideoxy-D-glucose; dTDP-D-glucuronate; dTDP-3,4-dioxo-2,6-dideoxy-D-glucose; dTDP-D-fucose; dTDP-4-dimethylamino-4,6-dideoxy-5-C-methyl-D-allose; dTDP-4-oxo-5-C-methyl-L-rhamnose; dTDP-4-amino-4,6-dideoxy-5-C-methyl-D-allose; dTDP-4-oxo-6-deoxy-D-glucose; dTDP-3-oxo-6-deoxy-D-glucose; dTDP-3-oxo-4,6-dideoxy-D-glucose; dTDP-3-amino-3,4,6-trideoxy-D-glucose; dTDP-D-desosamine; dTDP-6-deoxy-D-allose; dTDP-3-methyl-4-oxo-2,6-dideoxy-L-allose; dTDP-L-mycarose; Maltol; dTDP-L-megosamine; dTDP-L-olivose; dTDP-L-oleandrose; dTDP-4-oxo-2,6-dideoxy-D-glucose; dTDP-3-amino-3,6-dideoxy-D-glucose; dTDP-4-oxo-6-deoxy-D-allose; dTDP-4-oxo-2,6-dideoxy-L-mannose; dTDP-4-oxo-2,6-dideoxy-D-allose; dTDP-D-mycaminose; dTDP-3-amino-2,3,6-trideoxy-4-keto-D-glucose; dTDP-5-dimethyl-L-lyxose; dTDP-3-oxo-2,6-dideoxy-D-glucose; dTDP-2,6-dideoxy-D-kanosamine; dTDP-D-angolosamine; dTDP-4-oxo-2,3,6-trideoxy-D-glucose; dTDP-4-amino-2,3,4,6-tetradeoxy-D-glucose; dTDP-D-forosamine; dTDP-3-methyl-4-oxo-2,6-dideoxy-D-glucose; dTDP-3-amino-3,6-dideoxy-alpha-D-galactopyranose; dTDP-3-dimethylamino-3,6-dideoxy-alpha-D-galactopyranose; dTDP-3-dehydro-6-deoxy-alpha-D-galactopyranose; dTDP-3-acetamido-3,6-dideoxy-alpha-D-galactopyranose; dTDP-alpha-D-fucofuranose; dTDP-3-O-methyl-4-oxo-2,6-dideoxy-L-mannose; dTDP-3-N,N-dimethylamino-2,3,6-trideoxy-4-keto-D-glucose; dTDP-3-N,N-dimethylamino-4-oxo-2,3,6-trideoxy-L-allose; dTDP-4-hydroxyamino-4,6-dideoxy-alpha-D-glucose; dTDP-4-deoxy-4-thio-alpha-D-digitoxose; dTDP-3-O-methyl-beta-L-rhamnose; dTDP-4-oxo-alpha-D-xylose; dTDP-4-oxo-2-deoxy-alpha-D-pentos-2-ene; dTDP-4-oxo-2-deoxy-beta-L-xylose; dTDP-4-amino-2,4-dideoxy-beta-L-xylose; dTDP-4-methylamino-2,4-dideoxy-beta-L-xylose; dTDP-4-ethylamino-3-O-methyl-2,4-dideoxy-L-threo-pentopyranose; dTDP-3-methyl-4-oxo-alpha-D-ribopyranose; dTDP-madurosamine

Modules complete in this genome
dTDP-L-Rha biosynthesis, Glc-1P => dTDP-L-Rha (M00793)

Related pathways
Novobiocin biosynthesis; Amino sugar and nucleotide sugar metabolism; Streptomycin biosynthesis
